L-valine degradation in Paragonimus westermani

Class: Amino-acid degradation. Proteins placed by automatic annotation (unreviewed entries).

Member: 3-hydroxyisobutyrate dehydrogenase (EC 1.1.1.31). Genes: DEA37_0012100 (A0A5J4P4A5)
  3-hydroxy-2-methylpropanoate + NAD(+) = 2-methyl-3-oxopropanoate + NADH + H(+) [RHEA:17681]
Member: 3-hydroxyisobutyryl-CoA hydrolase (EC 3.1.2.4). Genes: DEA37_0002202 (A0A5J4P3S3)
  3-hydroxy-2-methylpropanoyl-CoA + H2O = 3-hydroxy-2-methylpropanoate + CoA + H(+) [RHEA:20888]
